Organism: Corynebacterium phoceense. Proteins placed by automatic annotation (unreviewed entries).

Sub-pathway: L-seryl-tRNA(Sec) from L-serine and tRNA(Sec)
Step 1 of 1: serine--tRNA ligase (EC 6.1.1.11). Genes: serS (EJK80_04270, A0A540R8G5)
  tRNA(Sec) + L-serine + ATP = L-seryl-tRNA(Sec) + AMP + diphosphate + H(+) [RHEA:42580]
  tRNA(Ser) + L-serine + ATP = L-seryl-tRNA(Ser) + AMP + diphosphate + H(+) [RHEA:12292]

Pathway: selenocysteinyl-tRNA(Sec) biosynthesis (aminoacyl-trna biosynthesis) in Corynebacterium phoceense.
